Organism: Saccharopolyspora hordei. Proteins placed by automatic annotation (unreviewed entries).

Sub-pathway: S-adenosyl-L-methionine from L-methionine
Step 1 of 1: methionine adenosyltransferase (EC 2.5.1.6). Genes: metK (HNR68_002348, A0A853AI78), metK (HNR68_003768, A0A853AM61)
  L-methionine + ATP + H2O = S-adenosyl-L-methionine + phosphate + diphosphate [RHEA:21080]

Pathway: S-adenosyl-L-methionine biosynthesis (amino-acid biosynthesis) in Saccharopolyspora hordei.
